Organism: Changpingibacter yushuensis JY-X040, genome GCF_014041995.1 (Actinomycetota); 5 of 8 orthologous groups of one pathway present.

- PlsC, 1-acyl-sn-glycerol-3-phosphate acyltransferase (COG0204; EC 2.3.1.51): H2O17_RS00320 (WP_182049835.1, 203 aa), H2O17_RS01270 (WP_182049982.1, 266 aa), H2O17_RS04795 (WP_182050638.1, 310 aa)
- CdsA, CDP-diglyceride synthetase (COG0575; EC 2.7.7.41): H2O17_RS08165 (WP_182049236.1, 292 aa)
- Cls, Phosphatidylserine/phosphatidylglycerophosphate/cardiolipin synthase (COG1502; EC 2.7.8.8): H2O17_RS09155 (WP_182049393.1, 419 aa)
- PgsA, Phosphatidylglycerophosphate synthase (COG0558; EC 2.7.8.5): H2O17_RS06875 (WP_182049022.1, 211 aa), H2O17_RS07995 (WP_182049211.1, 205 aa), H2O17_RS08680 (WP_182049325.1, 188 aa)
- PgpB, Membrane-associated phospholipid phosphatase (COG0671; EC 3.1.3.27): H2O17_RS04335 (WP_182050519.1, 569 aa)
Not found in this genome: PlsB (COG2937), Psd (COG0688), PgpA (COG1267)

Pathway or system: Phospholipid biosynthesis.
